Thiamine diphosphate biosynthesis in Microlunatus sagamiharensis

Class: Cofactor biosynthesis. Proteins placed by automatic annotation (unreviewed entries).

Sub-pathway: 4-amino-2-methyl-5-diphosphomethylpyrimidine from 5-amino-1-(5-phospho-D-ribosyl)imidazole
Step 2 of 3: hydroxymethylpyrimidine kinase (EC 2.7.1.49); phosphooxymethylpyrimidine kinase (EC 2.7.4.7). Genes: SAMN04488544_1062 (A0A1H2LYM3)
  4-amino-5-hydroxymethyl-2-methylpyrimidine + ATP = 4-amino-2-methyl-5-(phosphooxymethyl)pyrimidine + ADP + H(+) [RHEA:23096]
  4-amino-2-methyl-5-(phosphooxymethyl)pyrimidine + ATP = 4-amino-2-methyl-5-(diphosphooxymethyl)pyrimidine + ADP [RHEA:19893]

Sub-pathway: thiamine phosphate from 4-amino-2-methyl-5-diphosphomethylpyrimidine and 4-methyl-5-(2-phosphoethyl)-thiazole
Step 1 of 1: thiamine phosphate synthase (EC 2.5.1.3). Genes: thiE (SAMN04488544_2509, A0A1H2MQK4)
  2-(2-carboxy-4-methylthiazol-5-yl)ethyl phosphate + 4-amino-2-methyl-5-(diphosphooxymethyl)pyrimidine + 2 H(+) = thiamine phosphate + CO2 + diphosphate [RHEA:47848]
  4-methyl-5-(2-phosphooxyethyl)-thiazole + 4-amino-2-methyl-5-(diphosphooxymethyl)pyrimidine + H(+) = thiamine phosphate + diphosphate [RHEA:22328]
  2-[(2R,5Z)-2-carboxy-4-methylthiazol-5(2H)-ylidene]ethyl phosphate + 4-amino-2-methyl-5-(diphosphooxymethyl)pyrimidine + 2 H(+) = thiamine phosphate + CO2 + diphosphate [RHEA:47844]

Sub-pathway: thiamine diphosphate from thiamine phosphate
Step 1 of 1: thiamine-phosphate kinase (EC 2.7.4.16). Genes: thiL (SAMN04488544_1061, A0A1H2LY22)
  thiamine phosphate + ATP = thiamine diphosphate + ADP [RHEA:15913]

Not placed at a step:
Member: glycine oxidase (EC 1.4.3.19). Genes: SAMN04488544_2510 (A0A1H2MQ84)
  glycine + O2 + H2O = glyoxylate + H2O2 + NH4(+) [RHEA:11532]
Member: thiazole synthase (EC 2.8.1.10). Genes: thiG (SAMN04488544_2512, A0A1H2MQL4)
  [ThiS sulfur-carrier protein]-C-terminal-Gly-aminoethanethioate + 2-iminoacetate + 1-deoxy-D-xylulose 5-phosphate = [ThiS sulfur-carrier protein]-C-terminal Gly-Gly + 2-[(2R,5Z)-2-carboxy-4-methylthiazol-5(2H)-ylidene]ethyl phosphate + 2 H2O + H(+) [RHEA:26297]
